L-lysine degradation via saccharopine pathway in Caulobacter vibrioides NA1000

Class: Amino-acid degradation. Proteins placed by automatic annotation (unreviewed entries).

Sub-pathway: glutaryl-CoA from L-lysine
Step 6 of 6: dihydrolipoyllysine-residue succinyltransferase (EC 2.3.1.61). Genes: sucB (CCNA_00343, A0A0H3C529)
  N(6)-[(R)-dihydrolipoyl]-L-lysyl-[protein] + succinyl-CoA = N(6)-[(R)-S(8)-succinyldihydrolipoyl]-L-lysyl-[protein] + CoA [RHEA:15213]
